Terpenoid backbone biosynthesis - Ornithinimicrobium cryptoxanthini
KEGG pathway ocp00900
Organism: Ornithinimicrobium cryptoxanthini (Prokaryotes > Bacteria > Actinomycetota > Ornithinimicrobium)
The steps and any description are KEGG's general ones. This genome's genes are matched to them by orthology.
Class: Metabolism > Metabolism of terpenoids and polyketides

Terpenoids, also known as isoprenoids, are a large class of natural products consisting of isoprene (C5) units. There are two biosynthetic pathways, the mevalonate pathway and the non-mevalonate pathway or the MEP/DOXP pathway, for the terpenoid building blocks: isopentenyl diphosphate (IPP) and dimethylallyl diphosphate (DMAPP). The action of prenyltransferases then generates higher-order building blocks: geranyl diphosphate (GPP), farsenyl diphosphate (FPP), and geranylgeranyl diphosphate (GGPP), which are the precursors of monoterpenoids (C10), sesquiterpenoids (C15), and diterpenoids (C20), respectively. Condensation of these building blocks gives rise to the precursors of sterols (C30) and carotenoids (C40). The MEP/DOXP pathway is absent in higher animals and fungi, but in green plants the MEP/DOXP and mevalonate pathways co-exist in separate cellular compartments. The MEP/DOXP pathway, operating in the plastids, is responsible for the formation of essential oil monoterpenes and linalyl acetate, some sesquiterpenes, diterpenes, and carotenoids and phytol. The mevalonate pathway, operating in the cytosol, gives rise to triterpenes, sterols, and most sesquiterpenes.

C10-C20 isoprenoid biosynthesis, bacteria (module M00364, complete in this genome):
1) Dimethylallyl diphosphate + Isopentenyl diphosphate => Geranyl diphosphate. Dimethylallyl diphosphate + Isopentenyl diphosphate <=> Diphosphate + Geranyl diphosphate (R01658, EC 2.5.1.1). Catalysed by geranylgeranyl diphosphate synthase, type I: NF557_06610; geranylgeranyl diphosphate synthase, type II: NF557_08680.
2) Geranyl diphosphate + Isopentenyl diphosphate => trans,trans-Farnesyl diphosphate. Geranyl diphosphate + Isopentenyl diphosphate <=> Diphosphate + trans,trans-Farnesyl diphosphate (R02003, EC 2.5.1.10). Catalysed by geranylgeranyl diphosphate synthase, type I: NF557_06610; geranylgeranyl diphosphate synthase, type II: NF557_08680.
3) trans,trans-Farnesyl diphosphate + Isopentenyl diphosphate => Geranylgeranyl diphosphate. trans,trans-Farnesyl diphosphate + Isopentenyl diphosphate <=> Diphosphate + Geranylgeranyl diphosphate (R02061, EC 2.5.1.29). Catalysed by geranylgeranyl diphosphate synthase, type I: NF557_06610; geranylgeranyl diphosphate synthase, type II: NF557_08680.

C5 isoprenoid biosynthesis, non-mevalonate pathway (module M00096, partly present):
1) D-Glyceraldehyde 3-phosphate + Pyruvate <=> 1-Deoxy-D-xylulose 5-phosphate. Pyruvate + D-Glyceraldehyde 3-phosphate <=> 1-Deoxy-D-xylulose 5-phosphate + CO2 (R05636, EC 2.2.1.7). Catalysed by 1-deoxy-D-xylulose-5-phosphate synthase: dxs (NF557_07010).
2) 1-Deoxy-D-xylulose 5-phosphate => 2-C-Methyl-D-erythritol 4-phosphate. 2-C-Methyl-D-erythritol 4-phosphate + NADP+ <=> 1-Deoxy-D-xylulose 5-phosphate + NADPH + H+ (R05688, EC 1.1.1.267). Catalysed by 1-deoxy-D-xylulose-5-phosphate reductoisomerase: dxr (NF557_11055).
3) 2-C-Methyl-D-erythritol 4-phosphate => 4-(Cytidine 5'-diphospho)-2-C-methyl-D-erythritol. Reaction R05633. No gene is listed for this step.
4) 4-(Cytidine 5'-diphospho)-2-C-methyl-D-erythritol => 2-Phospho-4-(cytidine 5'-diphospho)-2-C-methyl-D-erythritol. 4-(Cytidine 5'-diphospho)-2-C-methyl-D-erythritol + ATP <=> 2-Phospho-4-(cytidine 5'-diphospho)-2-C-methyl-D-erythritol + ADP (R05634, EC 2.7.1.148). Catalysed by 4-diphosphocytidyl-2-C-methyl-D-erythritol kinase: NF557_14500.
5) 2-Phospho-4-(cytidine 5'-diphospho)-2-C-methyl-D-erythritol => 2-C-Methyl-D-erythritol 2,4-cyclodiphosphate. 2-Phospho-4-(cytidine 5'-diphospho)-2-C-methyl-D-erythritol <=> 2-C-Methyl-D-erythritol 2,4-cyclodiphosphate + CMP (R05637, EC 4.6.1.12). Catalysed by 2-C-methyl-D-erythritol 2,4-cyclodiphosphate synthase: ispF (NF557_02760).
6) 2-C-Methyl-D-erythritol 2,4-cyclodiphosphate => 1-Hydroxy-2-methyl-2-butenyl 4-diphosphate. 2-C-Methyl-D-erythritol 2,4-cyclodiphosphate + 2 Reduced ferredoxin <=> 1-Hydroxy-2-methyl-2-butenyl 4-diphosphate + H2O + 2 Oxidized ferredoxin (R08689, EC 1.17.7.1). Catalysed by (E)-4-hydroxy-3-methylbut-2-enyl-diphosphate synthase: ispG (NF557_11045). Alternatively: 1-Hydroxy-2-methyl-2-butenyl 4-diphosphate + H2O + Oxidized flavodoxin <=> 2-C-Methyl-D-erythritol 2,4-cyclodiphosphate + Reduced flavodoxin (R10859, EC 1.17.7.3). Catalysed by (E)-4-hydroxy-3-methylbut-2-enyl-diphosphate synthase: ispG.
7) 1-Hydroxy-2-methyl-2-butenyl 4-diphosphate => Isopentenyl diphosphate. 1-Hydroxy-2-methyl-2-butenyl 4-diphosphate + 2 Reduced ferredoxin + 2 H+ <=> Isopentenyl diphosphate + 2 Oxidized ferredoxin + H2O (R05884, EC 1.17.7.4). Catalysed by 4-hydroxy-3-methylbut-2-en-1-yl diphosphate reductase: NF557_03920.
8) Isopentenyl diphosphate <=> Dimethylallyl diphosphate (R01123, EC 5.3.3.2). Catalysed by isopentenyl-diphosphate Delta-isomerase: idi (NF557_08640).

Further reactions:
* Acetyl-CoA <=> Acetoacetyl-CoA. 2 Acetyl-CoA <=> CoA + Acetoacetyl-CoA (R00238, EC 2.3.1.9). Catalysed by acetyl-CoA C-acetyltransferase: NF557_03365, NF557_05685, NF557_13530, NF557_14300.
* Geranyl diphosphate + Isopentenyl diphosphate => 2-cis,6-trans-Farnesyl diphosphate. Geranyl diphosphate + Isopentenyl diphosphate <=> 2-cis,6-trans-Farnesyl diphosphate + Diphosphate (R08528, EC 2.5.1.68). Catalysed by short-chain Z-isoprenyl diphosphate synthase: NF557_14185.
* 1-Hydroxy-2-methyl-2-butenyl 4-diphosphate => Dimethylallyl diphosphate. Dimethylallyl diphosphate + 2 Oxidized ferredoxin + H2O <=> 1-Hydroxy-2-methyl-2-butenyl 4-diphosphate + 2 Reduced ferredoxin + 2 H+ (R08210, EC 1.17.7.4). Catalysed by 4-hydroxy-3-methylbut-2-en-1-yl diphosphate reductase: NF557_03920.
* trans,trans-Farnesyl diphosphate => di-trans,poly-cis-Undecaprenyl diphosphate. trans,trans-Farnesyl diphosphate + 8 Isopentenyl diphosphate <=> di-trans,poly-cis-Undecaprenyl diphosphate + 8 Diphosphate (R06447, EC 2.5.1.31). Catalysed by undecaprenyl diphosphate synthase: NF557_10585.

Modules complete in this genome:
* C10-C20 isoprenoid biosynthesis, bacteria (M00364)
* C10-C20 isoprenoid biosynthesis, archaea (M00365)
